Cationic antimicrobial peptide (CAMP) resistance - Ehrlichia canis
KEGG pathway ecn01503
Organism: Ehrlichia canis (Prokaryotes > Bacteria > Alphaproteobacteria > Ehrlichia)
The steps and any description are KEGG's general ones. This genome's genes are matched to them by orthology.
Class: Human Diseases > Drug resistance: antimicrobial

[Genes]
* Ecaj_0845: Peptidase S1, chymotrypsin:PDZ/DHR/GLGF domain [K04771; EC 3.4.21.107]
* Ecaj_0823: Outer membrane efflux protein [K12340]
